Photosynthesis - Desulfovectis peckii JCM 17209
KEGG pathway dpk00195
Organism: Desulfovectis peckii JCM 17209
Projected from a reference pathway through KEGG orthologs, so not all of it need apply to this organism.
Only part of this genome's gene assignments is listed here.
Class: Metabolism > Energy metabolism

Genes:
- atpA (JCM17209_22640): F-type H+/Na+-transporting ATPase subunit alpha [K02111; EC 7.1.2.2, 7.2.2.1]
